Organism: Digitaria exilis
Source: MapMan bin assignment (PLAZA 5.0)

Genes assigned to this bin (2):
- Dexi9A01G0047350
- Dexi9B01G0046740

MapMan bin: Cytoskeleton organisation > microfilament network > actin polymerisation > SCAR/WAVE ARP2/3-activating complex > component PIROGI
Identifier: 20.2.2.2.1
Parent bin: Cytoskeleton organisation > microfilament network > actin polymerisation > SCAR/WAVE ARP2/3-activating complex
